IMP biosynthesis via salvage pathway in Anaerococcus octavius

Class: Purine metabolism. Proteins placed by automatic annotation (unreviewed entries).

Sub-pathway: IMP from hypoxanthine
Step 1 of 1: hypoxanthine phosphoribosyltransferase (EC 2.4.2.8). Genes: hpt (CYJ34_09085, A0A2I1M3N1)
  IMP + diphosphate = hypoxanthine + 5-phospho-alpha-D-ribose 1-diphosphate [RHEA:17973]
  GMP + diphosphate = guanine + 5-phospho-alpha-D-ribose 1-diphosphate [RHEA:25424]
